Organism: Homo sapiens

Components:
PRDX2 (Peroxiredoxin-2, UniProt P32119)
KRTAP13-2 (Keratin-associated protein 13-2, UniProt Q52LG2)

hu.MAP: huMAP3_13911.1
Evidence: machine learning method evidence used in automatic assertion (ECO:0008004)

Complex: Predicted complex KRTAP13-2-PRDX2
Complex Portal accession: CPX-16398